Arginine biosynthesis in Methylibium petroleiphilum PM1

Genome GCF_000015725.1 (Betaproteobacteria); 12 of 12 orthologous groups present.

- ArgA, N-acetylglutamate synthase (COG1246; EC 2.3.1.1): MPE_RS06915 (WP_011828972.1, 446 aa), MPE_RS23305 (WP_011829935.1, 276 aa)
- ArgJ, Glutamate N-acetyltransferase (ornithine transacetylase) (COG1364; EC 2.3.1.1;EC 2.3.1.35): MPE_RS13835 (WP_011830326.1, 409 aa)
- ArgB, N-acetylglutamate kinase (COG0548; EC 2.7.2.8): MPE_RS02505 (WP_011828099.1, 304 aa), MPE_RS06915 (WP_011828972.1, 446 aa)
- ArgC, N-acetyl-gamma-glutamylphosphate reductase (COG0002; EC 1.2.1.38): MPE_RS00350 (WP_011827674.1, 307 aa)
- ArgD, Acetylornithine aminotransferase (COG0160; EC 2.6.1.11): MPE_RS09620 (WP_011829505.1, 426 aa)
- ArgD, Acetylornithine aminotransferase (COG4992; EC 2.6.1.11;EC 2.6.1.17): MPE_RS10660 (WP_011829708.1, 411 aa), MPE_RS15280 (WP_011830605.1, 410 aa)
- ArgE, Acetylornithine deacetylase (COG0624; EC 3.5.1.16): MPE_RS03870 (WP_011828375.1, 409 aa), MPE_RS03875 (WP_041929903.1, 591 aa), MPE_RS09085 (WP_041930053.1, 383 aa), MPE_RS18080 (WP_011831151.1, 502 aa)
- CarA, Carbamoylphosphate synthase small subunit (COG0505; EC 6.3.5.5): MPE_RS06340 (WP_011828860.1, 383 aa)
- CarB, Carbamoylphosphate synthase large subunit (COG0458; EC 6.3.5.5): MPE_RS06345 (WP_011828861.1, 1090 aa)
- ArgF, Ornithine carbamoyltransferase (COG0078; EC 2.1.3.3): MPE_RS15285 (WP_011830606.1, 320 aa)
- ArgG, Argininosuccinate synthase (COG0137; EC 6.3.4.5): MPE_RS15310 (WP_011830611.1, 446 aa)
- ArgH, Argininosuccinate lyase (COG0165; EC 4.3.2.1): MPE_RS05570 (WP_011828709.1, 467 aa)
